MapMan bin: Vesicle trafficking > post-Golgi trafficking > vesicle tethering > RAB5-RAB7-dependent pathway > RAB5 nucleotide exchange factor (VPS9)
Species: Cardamine hirsuta
Database: MapMan bin assignment (PLAZA 5.0)
Identifier: 22.3.4.5.2
Parent bin: Vesicle trafficking > post-Golgi trafficking > vesicle tethering > RAB5-RAB7-dependent pathway

Genes assigned to this bin (3):
- CARHR032860
- CARHR095280
- CARHR204070
